MapMan bin: Photosynthesis > photophosphorylation > photosystem II > PS-II complex > component PsbM
Species: Marchantia polymorpha
Database: MapMan bin assignment (MapMan store resource 538)
Identifier: 1.1.1.2.7
Parent bin: Photosynthesis > photophosphorylation > photosystem II > PS-II complex

Genes assigned to this bin (1):
- yp_009479590.1
